Naphthalene degradation - Ancylobacter sp. TS-1
KEGG pathway anc00626
Organism: Ancylobacter sp. TS-1 (Prokaryotes > Bacteria > Alphaproteobacteria > Ancylobacter)
Derived from the reference map by orthology, which does not show that the pathway is active here.
Class: Metabolism > Xenobiotics biodegradation and metabolism

Reactions:
1-Hydroxymethylnaphthalene => 1-Naphthaldehyde. 1-Hydroxymethylnaphthalene + NAD+ <=> 1-Naphthaldehyde + NADH + H+ (R06917, EC 1.1.1.1). Catalysed by S-(hydroxymethyl)glutathione dehydrogenase / alcohol dehydrogenase: GBB76_08010, GBB76_18285; alcohol dehydrogenase, propanol-preferring: GBB76_09845.
(2-Naphthyl)methanol => 2-Naphthaldehyde. (2-Naphthyl)methanol + NAD+ <=> 2-Naphthaldehyde + NADH + H+ (R06927, EC 1.1.1.1). Catalysed by S-(hydroxymethyl)glutathione dehydrogenase / alcohol dehydrogenase: GBB76_08010, GBB76_18285; alcohol dehydrogenase, propanol-preferring: GBB76_09845.
